# Nicotinate and nicotinamide metabolism - Flagellatimonas centrodinii
KEGG pathway fce00760
Organism: Flagellatimonas centrodinii (Prokaryotes > Bacteria > other Gammaproteobacteria > Flagellatimonas)
Projected from a reference pathway through KEGG orthologs, so not all of it need apply to this organism.
Class: Metabolism > Metabolism of cofactors and vitamins

[NAD biosynthesis, aspartate => quinolinate => NAD (module M00115, complete in this genome)]
1) L-Aspartate => Iminoaspartate. L-Aspartate + Oxygen <=> Iminoaspartate + Hydrogen peroxide (R00481, EC 1.4.3.16). Catalysed by L-aspartate oxidase: nadB (JN531_015960).
2) Iminoaspartate => Quinolinate. Quinolinate + 2 H2O + Orthophosphate <=> Iminoaspartate + Glycerone phosphate (R04292, EC 2.5.1.72). Catalysed by quinolinate synthase: nadA (JN531_013905).
3) Quinolinate => Nicotinate D-ribonucleotide. Nicotinate D-ribonucleotide + Diphosphate + CO2 <=> Quinolinate + 5-Phospho-alpha-D-ribose 1-diphosphate (R03348, EC 2.4.2.19). Catalysed by nicotinate-nucleotide pyrophosphorylase (carboxylating): nadC (JN531_013845).
4) Nicotinate D-ribonucleotide <=> Deamino-NAD+. ATP + Nicotinate D-ribonucleotide <=> Diphosphate + Deamino-NAD+ (R03005, EC 2.7.7.18). Catalysed by nicotinate-nucleotide adenylyltransferase: nadD (JN531_003600).
5) Deamino-NAD+ => NAD+. ATP + Deamino-NAD+ + L-Glutamine + H2O <=> AMP + Diphosphate + NAD+ + L-Glutamate (R00257, EC 6.3.5.1). Catalysed by NAD+ synthase (glutamine-hydrolysing): JN531_009365.

[Further reactions]
- Succinate semialdehyde => Succinate. Succinate semialdehyde + NAD+ + H2O <=> Succinate + NADH + H+ (R00713, EC 1.2.1.16). Catalysed by succinate-semialdehyde dehydrogenase / glutarate-semialdehyde dehydrogenase: JN531_003520.
- Succinate semialdehyde => Succinate. Succinate semialdehyde + NADP+ + H2O <=> Succinate + NADPH + H+ (R00714, EC 1.2.1.16, 1.2.1.79). Catalysed by succinate-semialdehyde dehydrogenase / glutarate-semialdehyde dehydrogenase: JN531_003520.
- Nicotinate D-ribonucleotide => Nicotinate D-ribonucleoside. Nicotinate D-ribonucleotide + H2O <=> Nicotinate D-ribonucleoside + Orthophosphate (R03346, EC 3.1.3.5). Catalysed by 5'-nucleotidase: JN531_013495; 5'/3'-nucleotidase: surE (JN531_013665).
- Nicotinamide D-ribonucleotide <=> NAD+. ATP + Nicotinamide D-ribonucleotide <=> Diphosphate + NAD+ (R00137, EC 2.7.7.18). Catalysed by nicotinate-nucleotide adenylyltransferase: nadD.
- NAD+ => NADP+. ATP + NAD+ <=> ADP + NADP+ (R00104, EC 2.7.1.23). Catalysed by NAD+ kinase: JN531_015080.
- NAD+ <=> NADP+. NADPH + NAD+ + H+ <=> NADP+ + NADH + H+ (R13176, EC 7.1.1.1). Catalysed by proton-translocating NAD(P)+ transhydrogenase subunit alpha: JN531_007225, JN531_007230; proton-translocating NAD(P)+ transhydrogenase subunit beta: JN531_007235.
- Nicotinamide D-ribonucleotide => Nicotinate D-ribonucleotide. Nicotinamide D-ribonucleotide + H2O <=> Nicotinate D-ribonucleotide + Ammonia (R02322, EC 3.5.1.42). Catalysed by nicotinamide-nucleotide amidase: JN531_009905.
- Nicotinamide D-ribonucleotide => Nicotinamide-beta-riboside. Nicotinamide D-ribonucleotide + H2O <=> Nicotinamide-beta-riboside + Orthophosphate (R02323, EC 3.1.3.5). Catalysed by 5'-nucleotidase: JN531_013495; 5'/3'-nucleotidase: surE.

[Modules complete in this genome]
- NAD biosynthesis, aspartate => quinolinate => NAD (M00115)
